GDP-alpha-D-mannose biosynthesis in Sylvia atricapilla

Class: Nucleotide-sugar biosynthesis. Proteins placed by automatic annotation (unreviewed entries).

Sub-pathway: alpha-D-mannose 1-phosphate from D-fructose 6-phosphate
Step 1 of 2: mannose-6-phosphate isomerase (EC 5.3.1.8). Genes: Mpi (SYLATR_R00607, A0A7K7E907)
  D-mannose 6-phosphate = D-fructose 6-phosphate [RHEA:12356]
Step 2 of 2: phosphomannomutase (EC 5.4.2.8). Genes: Pmm1 (SYLATR_R01186, A0A7K7EDK1), Pmm2 (SYLATR_R11885, A0A7K7EKD9)
  alpha-D-mannose 1-phosphate = D-mannose 6-phosphate [RHEA:11140]

Not placed at a step:
Other members. Genes: Gmppba (SYLATR_R08522, A0A7K7DXV2)
